Menaquinone biosynthesis in Pseudomonas wadenswilerensis

Class: Quinol/quinone metabolism. Proteins placed by automatic annotation (unreviewed entries).

Sub-pathway: menaquinol from 1,4-dihydroxy-2-naphthoate
Step 2 of 2: demethylmenaquinone methyltransferase (EC 2.1.1.163); 2-methoxy-6-polyprenyl-1,4-benzoquinol methylase (EC 2.1.1.201). Genes: ubiE (CCOS864_05149, A0A380T5Y8)
  a 2-demethylmenaquinol + S-adenosyl-L-methionine = a menaquinol + S-adenosyl-L-homocysteine + H(+) [RHEA:42640]
  a 2-methoxy-6-(all-trans-polyprenyl)benzene-1,4-diol + S-adenosyl-L-methionine = a 5-methoxy-2-methyl-3-(all-trans-polyprenyl)benzene-1,4-diol + S-adenosyl-L-homocysteine + H(+) [RHEA:28286]
